Organism: Mesitornis unicolor. Proteins placed by automatic annotation (unreviewed entries).

Member: very-long-chain 3-oxoacyl-CoA synthase (EC 2.3.1.199). Genes: ELOVL5 (N332_01006, A0A091RKD9)
  a very-long-chain acyl-CoA + malonyl-CoA + H(+) = a very-long-chain 3-oxoacyl-CoA + CO2 + CoA [RHEA:32727]
  (5Z,8Z,11Z,14Z)-eicosatetraenoyl-CoA + malonyl-CoA + H(+) = (7Z,10Z,13Z,16Z)-3-oxodocosatetraenoyl-CoA + CO2 + CoA [RHEA:36475]
  (9Z,12Z,15Z)-octadecatrienoyl-CoA + malonyl-CoA + H(+) = (11Z,14Z,17Z)-3-oxoeicosatrienoyl-CoA + CO2 + CoA [RHEA:36523]
  (9Z,12Z)-octadecadienoyl-CoA + malonyl-CoA + H(+) = (11Z,14Z)-3-oxoicosa-11,14-dienoyl-CoA + CO2 + CoA [RHEA:36503]
  (9Z)-octadecenoyl-CoA + malonyl-CoA + H(+) = 3-oxo-(11Z)-eicosenoyl-CoA + CO2 + CoA [RHEA:36511]
  (9Z)-hexadecenoyl-CoA + malonyl-CoA + H(+) = 3-oxo-(11Z)-octadecenoyl-CoA + CO2 + CoA [RHEA:39675]
  (6Z,9Z,12Z)-octadecatrienoyl-CoA + malonyl-CoA + H(+) = 3-oxo-(8Z,11Z,14Z)-eicosatrienoyl-CoA + CO2 + CoA [RHEA:35379]
  (6Z,9Z,12Z,15Z)-octadecatetraenoyl-CoA + malonyl-CoA + H(+) = 3-oxo-(8Z,11Z,14Z,17Z)-eicosatetraenoyl-CoA + CO2 + CoA [RHEA:35391]
  (11Z)-octadecenoyl-CoA + malonyl-CoA + H(+) = 3-oxo-(13Z)-eicosenoyl-CoA + CO2 + CoA [RHEA:39679]
Other members. Genes: N332_04313 (A0A091RXT0)

Pathway: polyunsaturated fatty acid biosynthesis (lipid metabolism) in Mesitornis unicolor.
